superpathway of L-lysine, L-threonine and L-methionine biosynthesis II

Organism: Prunus persica
Source: PpersicaCyc enzyme list, placed on PMN pathways by enzyme name (computationally predicted pathway/genome database)

Identifier: PWY-724
Pathway class: Amino Acid Biosynthesis
Sub-pathways: L-lysine biosynthesis VI; L-homoserine biosynthesis; L-methionine biosynthesis II (plants); L-threonine biosynthesis
Evidence in the reference record: computational

Summary (from the reference record of this pathway):
Summary from MetaCyc: Unlike the microbial aspartate superpathway where O-succinyl-homoserine is the intermediate for methionine biosynthesis from homoserine whereas O-phospho-homoserine is the intermediate for threonine biosynthesis (see superpathway of L-lysine, L-threonine and L-methionine biosynthesis I), plants utilize O-phospho-homoserine for the synthesis of both methionine and threonine. Thus in the plant aspartate superpathway O-phospho-homoserine is the branching point for methione and threonine biosynthesis, whereas in the microbial super pathway homoserine is the branching point.

Reaction steps:
[L-homoserine biosynthesis]
1. L-aspartate + ATP => L-aspartyl-4-phosphate + ADP (EC 2.7.2.4; ASPARTATEKIN-RXN)
   enzyme: aspartate kinase, encoded by Prupe.5G007500, Prupe.1G216900, Prupe.8G007000, Prupe.3G312900
2. L-aspartyl-4-phosphate + NADPH + H+ <=> L-aspartate 4-semialdehyde + phosphate + NADP+ (EC 1.2.1.11; ASPARTATE-SEMIALDEHYDE-DEHYDROGENASE-RXN)
   enzyme: aspartate-semialdehyde dehydrogenase, encoded by Prupe.1G334400
3. L-aspartate 4-semialdehyde + NAD(P)H + H+ => L-homoserine + NAD(P)+ (EC 1.1.1.3; HOMOSERDEHYDROG-RXN)
   enzyme: homoserine dehydrogenase, encoded by Prupe.5G009800, Prupe.5G007500, Prupe.8G007000
[L-methionine biosynthesis II (plants)]
4. L-homoserine + ATP => H+ + O-phospho-L-homoserine + ADP (EC 2.7.1.39; HOMOSERKIN-RXN)
   enzyme: homoserine kinase, encoded by Prupe.8G180500
5. L-cysteine + O-phospho-L-homoserine => L-cystathionine + phosphate (EC 2.5.1.48; CYSPH-RXN)
   no enzyme is linked to this step in the database
6. L-cystathionine => 2-aminoprop-2-enoate + L-homocysteine (EC 4.4.1.8; RXN-15131)
   no enzyme is linked to this step in the database
7. 2-aminoprop-2-enoate => 2-iminopropanoate (RXN-15124; spontaneous)
8. 2-iminopropanoate + H2O => pyruvate + ammonium (EC 3.5.99.10; RXN-15127; spontaneous)
   enzyme: 2-iminopropanoate deaminase, encoded by Prupe.4G213500
9. 5-methyltetrahydropteroyl tri-L-glutamate + L-homocysteine => tetrahydropteroyl tri-L-glutamate + L-methionine (EC 2.1.1.14; HOMOCYSMET-RXN)
   enzyme: cobalamin-independent homocysteine transmethylase, encoded by Prupe.6G151800, Prupe.7G009200
   follows step 6
[L-lysine biosynthesis VI]
10. pyruvate + L-aspartate 4-semialdehyde => (2S,4S)-4-hydroxy-2,3,4,5-tetrahydrodipicolinate + H2O + H+ (EC 4.3.3.7; DIHYDRODIPICSYN-RXN)
   enzyme: 4-hydroxy-tetrahydrodipicolinate synthase, encoded by Prupe.2G147200
   follows step 2
11. (2S,4S)-4-hydroxy-2,3,4,5-tetrahydrodipicolinate + NAD(P)H + H+ => (S)-2,3,4,5-tetrahydrodipicolinate + NAD(P)+ + H2O (EC 1.17.1.8; RXN-14014)
   enzyme: 4-hydroxy-tetrahydrodipicolinate reductase, encoded by Prupe.2G290400, Prupe.6G152500, Prupe.7G270700
12. (S)-2,3,4,5-tetrahydrodipicolinate + L-glutamate + H2O + H+ <=> L,L-diaminopimelate + 2-oxoglutarate (EC 2.6.1.83; RXN-7737)
   enzyme: L,L-diaminopimelate aminotransferase, encoded by Prupe.1G558600, Prupe.1G509100, Prupe.1G509500, Prupe.8G156100, Prupe.8G156000
13. L,L-diaminopimelate => meso-diaminopimelate (EC 5.1.1.7; DIAMINOPIMEPIM-RXN)
   enzyme: diaminopimelate epimerase, encoded by Prupe.6G249100
14. meso-diaminopimelate + H+ => L-lysine + CO2 (EC 4.1.1.20; DIAMINOPIMDECARB-RXN)
   enzyme: diaminopimelate decarboxylase, encoded by Prupe.8G092300
[L-threonine biosynthesis]
15. O-phospho-L-homoserine + H2O => phosphate + L-threonine (EC 4.2.3.1; THRESYN-RXN)
   enzyme: threonine synthase, encoded by Prupe.3G044400
   follows step 4

Genes (22): Prupe.5G007500, Prupe.1G216900, Prupe.8G007000, Prupe.3G312900, Prupe.1G334400, Prupe.5G009800, Prupe.8G180500, Prupe.4G213500, Prupe.6G151800, Prupe.7G009200, Prupe.2G147200, Prupe.2G290400, Prupe.6G152500, Prupe.7G270700, Prupe.1G558600, Prupe.1G509100, Prupe.1G509500, Prupe.8G156100, Prupe.8G156000, Prupe.6G249100, Prupe.8G092300, Prupe.3G044400
